MAP kinase activation

Organism: Bos taurus
Source: Reactome R-BTA-450294; GO: stress-activated MAPK cascade (GO:0051403)

Inferred computationally, by protein orthology, from the curated human pathway; names of forms and residue numbers follow that pathway's proteins.

PMID: 11242034, 17637696, 11861597, 19196711

Parent pathway: MyD88 cascade initiated on plasma membrane; Toll Like Receptor 3 (TLR3) Cascade; TRAF6 mediated induction of NFkB and MAP kinases upon TLR7/8 or 9 activation; MyD88:MAL(TIRAP) cascade initiated on plasma membrane; TRIF (TICAM1)-mediated TLR4 signaling; Interleukin-17 signaling
Child pathways:
- activated TAK1 mediates p38 MAPK activation
- MAPK targets/ Nuclear events mediated by MAP kinases
- JNK (c-Jun kinases) phosphorylation and activation mediated by activated human TAK1
- MAP3K8 (TPL2)-dependent MAPK1/3 activation

Genes (sub-pathways included) (52): A0A3Q1MNG1, ATF1, CHUK, CREB1, DUSP3, DUSP4, DUSP6, DUSP7, F1N177, FOS, IKBKB, IKBKG, IRAK1, IRAK2, JUN, MAP2K4, MAP2K6, MAP3K7, MAP3K8, MAPK1, MAPK11, MAPK14, MAPK3, MAPK7, MAPK8, MAPK9, MAPKAPK2, MAPKAPK3, NFKB1, NOD2, PPP2CA, PPP2CB, PPP2R1A, PPP2R1B, PPP2R5D, RIPK2, RPS27A, RPS6KA1, RPS6KA2, RPS6KA3, RPS6KA5, TAB1, TAB2, TAB3, TNIP2, TRAF6, UBA52, UBB, UBC, UBE2N, UBE2V1, VRK3